Organism: Rattus norvegicus (translated from human by orthology)
Evidence: text mining, prediction, high-throughput screens or automatic expansion of pathway diagrams; not curated as such by hand

Text-mined or predicted regulation:
- Transcription factors without a cited paper, each regulates transcription of [this gene product]: A0A8I5ZMQ8, A6IHU9, Foxa1 [PAZAR, DoRothEA confidence D]; Mbd2 [ReMap, DoRothEA confidence D]

Target: Boll
Identifier: A0A0G2K6M1